Pantothenate and CoA biosynthesis - Winslowiella toletana
KEGG pathway eto00770
Organism: Winslowiella toletana (Prokaryotes > Bacteria > Enterobacteria > Winslowiella)
Projected from a reference pathway through KEGG orthologs, so not all of it need apply to this organism.
Class: Metabolism > Metabolism of cofactors and vitamins

## Pantothenate biosynthesis, valine/L-aspartate => pantothenate (module M00119, complete in this genome)
1) L-Valine <=> 3-Methyl-2-oxobutanoic acid. L-Valine + 2-Oxoglutarate <=> 3-Methyl-2-oxobutanoic acid + L-Glutamate (R01214, EC 2.6.1.42). Catalysed by branched-chain amino acid aminotransferase: ilvE (RIN69_21465).
2) 3-Methyl-2-oxobutanoic acid => 2-Dehydropantoate. 5,10-Methylenetetrahydrofolate + 3-Methyl-2-oxobutanoic acid + H2O <=> Tetrahydrofolate + 2-Dehydropantoate (R01226, EC 2.1.2.11). Catalysed by 3-methyl-2-oxobutanoate hydroxymethyltransferase: panB (RIN69_04425).
3) 2-Dehydropantoate <=> (R)-Pantoate. (R)-Pantoate + NADP+ <=> 2-Dehydropantoate + NADPH + H+ (R02472, EC 1.1.1.169). Catalysed by 2-dehydropantoate 2-reductase: panE (RIN69_05555).
4) New starting compound: L-Aspartate => beta-Alanine. L-Aspartate <=> beta-Alanine + CO2 (R00489, EC 4.1.1.11). Catalysed by aspartate 1-decarboxylase: panD (RIN69_04415).
5) (R)-Pantoate + beta-Alanine => Pantothenate. ATP + (R)-Pantoate + beta-Alanine <=> AMP + Diphosphate + Pantothenate (R02473, EC 6.3.2.1). Catalysed by pantoate--beta-alanine ligase: panC (RIN69_04420).

## Coenzyme A biosynthesis, pantothenate => CoA (module M00120, complete in this genome)
1) Pantothenate => D-4'-Phosphopantothenate. ATP + Pantothenate <=> ADP + D-4'-Phosphopantothenate (R03018, EC 2.7.1.33). Catalysed by type I pantothenate kinase: coaA (RIN69_21040).
2) D-4'-Phosphopantothenate => (R)-4'-Phosphopantothenoyl-L-cysteine. CTP + D-4'-Phosphopantothenate + L-Cysteine <=> CMP + Diphosphate + (R)-4'-Phosphopantothenoyl-L-cysteine (R04231, EC 6.3.2.5). Catalysed by phosphopantothenoylcysteine decarboxylase / phosphopantothenate---cysteine ligase: coaBC (RIN69_21885).
3) (R)-4'-Phosphopantothenoyl-L-cysteine => Pantetheine 4'-phosphate. (R)-4'-Phosphopantothenoyl-L-cysteine <=> Pantetheine 4'-phosphate + CO2 (R03269, EC 4.1.1.36). Catalysed by phosphopantothenoylcysteine decarboxylase / phosphopantothenate---cysteine ligase: coaBC.
4) Pantetheine 4'-phosphate <=> Dephospho-CoA. ATP + Pantetheine 4'-phosphate <=> Diphosphate + Dephospho-CoA (R03035, EC 2.7.7.3). Catalysed by pantetheine-phosphate adenylyltransferase: coaD (RIN69_21860).
5) Dephospho-CoA => CoA. ATP + Dephospho-CoA <=> ADP + CoA (R00130, EC 2.7.1.24). Catalysed by dephospho-CoA kinase: coaE (RIN69_04195).

## Further reactions
* Pantetheine 4'-phosphate <=> Dephospho-CoA. Dephospho-CoA + H2O <=> Pantetheine 4'-phosphate + AMP (R03036, EC 3.6.1.9). Catalysed by nucleoside triphosphate diphosphatase: mazG (RIN69_17835).
* CoA + Apo-[acyl-carrier protein] => Acyl-carrier protein + Adenosine 3',5'-bisphosphate. CoA + Apo-[acyl-carrier protein] <=> Adenosine 3',5'-bisphosphate + Acyl-carrier protein (R01625, EC 2.7.8.7, 2.7.8.-). Catalysed by holo-[acyl-carrier protein] synthase: acpS (RIN69_08835), acpS (RIN69_16855); enterobactin synthetase component D / holo-[acyl-carrier protein] synthase: RIN69_15320; 4'-phosphopantetheinyl transferase: RIN69_10100.
* Acyl-carrier protein => Pantetheine 4'-phosphate + Apo-[acyl-carrier protein]. Acyl-carrier protein + H2O <=> Pantetheine 4'-phosphate + Apo-[acyl-carrier protein] (R01623, EC 3.1.4.14). Catalysed by acyl carrier protein phosphodiesterase: RIN69_05460.
* Pyruvate => (S)-2-Acetolactate. (S)-2-Acetolactate + CO2 <=> 2 Pyruvate (R00226, EC 2.2.1.6). Catalysed by acetolactate synthase I/II/III large subunit: ilvI (RIN69_04075), RIN69_06285, RIN69_18370, RIN69_19315, ilvG (RIN69_21475), alsS (RIN69_22150); acetolactate synthase I/III small subunit: ilvN (RIN69_04080); acetolactate synthase II small subunit: ilvM (RIN69_21470).
* (S)-2-Acetolactate => (R)-2,3-Dihydroxy-3-methylbutanoate. (R)-2,3-Dihydroxy-3-methylbutanoate + NADP+ <=> (S)-2-Acetolactate + NADPH + H+ (R04439, EC 1.1.1.86). Catalysed by ketol-acid reductoisomerase: ilvC (RIN69_21445).
* (R)-2,3-Dihydroxy-3-methylbutanoate => 3-Methyl-2-oxobutanoic acid. (R)-2,3-Dihydroxy-3-methylbutanoate <=> 3-Methyl-2-oxobutanoic acid + H2O (R04441, EC 4.2.1.9). Catalysed by dihydroxy-acid dehydratase: ilvD (RIN69_21460).
* Pantetheine => Pantetheine 4'-phosphate. ATP + Pantetheine <=> ADP + Pantetheine 4'-phosphate (R02971, EC 2.7.1.33). Catalysed by type I pantothenate kinase: coaA.
* N-((R)-Pantothenoyl)-L-cysteine => (R)-4'-Phosphopantothenoyl-L-cysteine. ATP + N-((R)-Pantothenoyl)-L-cysteine <=> ADP + (R)-4'-Phosphopantothenoyl-L-cysteine (R04391, EC 2.7.1.33). Catalysed by type I pantothenate kinase: coaA.

## Modules complete in this genome
* Valine/isoleucine biosynthesis, pyruvate => valine / 2-oxobutanoate => isoleucine (M00019)
* Pantothenate biosynthesis, valine/L-aspartate => pantothenate (M00119)
* Coenzyme A biosynthesis, pantothenate => CoA (M00120)
